Alanine biosynthesis III

Organism: Juglans regia
Source: Plant Reactome R-JRE-1119319; GO: alanine biosynthetic process (GO:0006523)

Inferred computationally, by protein orthology, from the curated rice pathway; names of forms and residue numbers follow that pathway's proteins.

Parent pathway: Amino acid biosynthesis

Steps:

(1) Conversion of L-Cys to L-Ala
Inputs: a protein L-cysteine + L-Cys
Outputs: L-Ala + a protein-S-sulfanylcysteine
Takes place in: mitochondrial matrix
Catalyst: LOC109002577, cysteine desulfurase activity (EC 2.8.1.7)
Where:
  L-Cys = L-cysteine zwitterion
  L-Ala = L-alanine zwitterion

Members (1): LOC109002577